Organism: Magnolia biondii
Source: MapMan bin assignment (PLAZA 5.0)

Genes assigned to this bin (1):
- MBI14_g17793_MAGBIO

MapMan bin: RNA biosynthesis > RNA polymerase II-dependent transcription > transcription elongation > ELONGATOR transcription elongation complex > component ELP6
Identifier: 15.3.5.2.6
Parent bin: RNA biosynthesis > RNA polymerase II-dependent transcription > transcription elongation > ELONGATOR transcription elongation complex
